Organism: Pluvianellus socialis. Proteins placed by automatic annotation (unreviewed entries).

Sub-pathway: dUMP from dCTP (dUTP route)
Step 2 of 2: dUTP diphosphatase (EC 3.6.1.23). Genes: Dut (PLUSOC_R11830, A0A7L3CV04)
  dUTP + H2O = dUMP + diphosphate + H(+) [RHEA:10248]

Not placed at a step:
Other members. Genes: Ervk9_0 (PLUSOC_R07637, A0A7L3D1G8), Ervk9_2 (PLUSOC_R02704, A0A7L3DVB9)

Pathway: dUMP biosynthesis (pyrimidine metabolism) in Pluvianellus socialis.
